Organism: Mus musculus (translated from human by orthology)

Regulation collected from pathway and interaction resources:
Map3k14 (Mitogen-activated protein kinase kinase kinase 14) acts on [this gene product] [PhosphoPoint, SPIKE; PMID 14743216, 17145710]
Signalling regulators without a cited paper, each activates [this gene product]: Eif1, Eif1a, Eif1ax, Eif2s2, Eif5, Eif5b, Eif6, Rps6kb1 [Wang]
Ar (Androgen receptor) regulates transcription of [this gene product] [HTRIdb; PMID 20610535]
Foxp3 (Forkhead box protein P3) regulates transcription of [this gene product] [HTRIdb; PMID 20554955]
Myc (Myc proto-oncogene protein) induces transcription of [this gene product] [ENCODE-proximal, TFactS; PMID 11085504]
Binding partners, no direction known: Rps10 [HINT, Wang; PMID 23636399, 25957688, 26155016, 27665925, 28723557, 28732596, 29143818, 29401259, 29875412, 31080011, 31160784, 32268098, 32680882, 32687489, 32744497, 32883864, 32908316, 32995777, 33009412, 33208940, 33289941, 33908345, 33961781, 35489072, 35732735, 36259929, 36951107, 37020024, 37733586, 37802027, 38227611, 38287194, 38641729]; Rps11 [HINT, Wang; PMID 20951136, 35271311]; Rps24 [HINT, Wang; PMID 28723557]; Rps27a [HINT, Wang; PMID 23636399, 25957688, 26155016, 27665925, 28723557, 28732596, 29143818, 29401259, 29875412, 31080011, 31160784, 32268098, 32680882, 32687489, 32744497, 32883864, 32908316, 32995777, 33009412, 33208940, 33289941, 33908345, 34516797, 35489072, 35732735, 36259929, 36321656, 36951107, 37020024, 37733586, 37802027, 38227611, 38287194, 38641729]

Target: Rps12
Identifier: P63323
Protein name: Small ribosomal subunit protein eS12